MapMan bin: Cell cycle organisation > mitosis and meiosis > meiotic recombination > DNA strand exchange > RPA presynaptic filament assembly factor complex > component RPA3
Species: Aegilops tauschii
Database: MapMan bin assignment (PLAZA 5.0)
Identifier: 13.3.5.4.4.3
Parent bin: Cell cycle organisation > mitosis and meiosis > meiotic recombination > DNA strand exchange > RPA presynaptic filament assembly factor complex

Genes assigned to this bin (2):
- AET3Gv20395100
- AET3Gv20409600
